A KEGG organism pathway
Organism: Polynucleobacter necessarius (Prokaryotes > Bacteria > Betaproteobacteria > Polynucleobacter)
Derived from the reference map by orthology, which does not show that the pathway is active here.
Only part of this genome's gene assignments is listed here.

Reaction sequence 1 (genes listed for only part of it)
1. Acetyl-CoA + Oxaloacetate <=> Citrate. Citrate + CoA <=> Acetyl-CoA + H2O + Oxaloacetate (R00351, EC 2.3.3.1). Catalysed by citrate synthase: Pnec_1058.
2. Citrate <=> cis-Aconitate. Citrate <=> cis-Aconitate + H2O (R01325, EC 4.2.1.3). Catalysed by aconitate hydratase 2 / 2-methylisocitrate dehydratase: Pnec_0900.
3. cis-Aconitate <=> Isocitrate. Isocitrate <=> cis-Aconitate + H2O (R01900, EC 4.2.1.3). Catalysed by aconitate hydratase 2 / 2-methylisocitrate dehydratase: Pnec_0900.
4. Isocitrate => Glyoxylate. Reaction R00479.
5. Acetyl-CoA + Glyoxylate => (S)-Malate. Reaction R00472 or R00473 then R10612.
6. (S)-Malate <=> Oxaloacetate. (S)-Malate + NAD+ <=> Oxaloacetate + NADH + H+ (R00342, EC 1.1.1.37). Catalysed by malate dehydrogenase: Pnec_1065.

Reaction sequence 2 (genes listed for only part of it)
1. Propanoyl-CoA => (S)-Methylmalonyl-CoA. ATP + Propanoyl-CoA + HCO3- <=> ADP + Orthophosphate + (S)-Methylmalonyl-CoA (R01859, EC 6.4.1.3). Catalysed by propionyl-CoA carboxylase alpha subunit: Pnec_0929; propionyl-CoA carboxylase beta subunit: Pnec_0930.
2. (S)-Methylmalonyl-CoA => (R)-Methylmalonyl-CoA. Reaction R02765.
3. (R)-Methylmalonyl-CoA <=> Succinyl-CoA (R00833, EC 5.4.99.2). Catalysed by methylmalonyl-CoA mutase: Pnec_0932.

Further reactions
* Acetyl-CoA => Acetoacetyl-CoA. 2 Acetyl-CoA <=> CoA + Acetoacetyl-CoA (R00238, EC 2.3.1.9). Catalysed by acetyl-CoA C-acetyltransferase: Pnec_0914.
* Acetoacetyl-CoA => (R)-3-Hydroxybutanoyl-CoA. (R)-3-Hydroxybutanoyl-CoA + NADP+ <=> Acetoacetyl-CoA + NADPH + H+ (R01977, EC 1.1.1.36). Catalysed by acetoacetyl-CoA reductase: Pnec_0917, Pnec_0918.
* 2-Phosphoglycolate => Glycolate. 2-Phosphoglycolate + H2O <=> Glycolate + Orthophosphate (R01334, EC 3.1.3.18). Catalysed by phosphoglycolate phosphatase: Pnec_0398.
* Glycolate + Oxygen <=> Glyoxylate + Hydrogen peroxide (R00475, EC 1.1.3.15). Catalysed by glycolate dehydrogenase iron-sulfur subunit: Pnec_1500.
* Glycine => L-Serine. 5,10-Methylenetetrahydrofolate + Glycine + H2O <=> Tetrahydrofolate + L-Serine (R00945, EC 2.1.2.1). Catalysed by glycine hydroxymethyltransferase: Pnec_0307.
* Glycine => Ammonia. Glycine + Tetrahydrofolate + NAD+ <=> 5,10-Methylenetetrahydrofolate + Ammonia + CO2 + NADH + H+ (R01221, EC 1.4.1.27). Catalysed by dihydrolipoyl dehydrogenase: Pnec_0996, Pnec_1086; glycine cleavage system H protein: Pnec_0026.
* Formate <=> CO2. Formate + NAD+ <=> H+ + CO2 + NADH (R00519, EC 1.17.1.9). Catalysed by formate dehydrogenase iron-sulfur subunit: Pnec_0564.
* Formyl-CoA => Oxalyl-CoA + Formate. Formyl-CoA + Oxalate <=> Formate + Oxalyl-CoA (R07290, EC 2.8.3.16). Catalysed by formyl-CoA transferase: Pnec_1217.
* Glycolate => Glyoxylate. Glycolate + Acceptor <=> Glyoxylate + Reduced acceptor (R00476, EC 1.1.99.14). Catalysed by glycolate dehydrogenase iron-sulfur subunit: Pnec_1500.
* L-Glutamate => L-Glutamine. ATP + L-Glutamate + Ammonia <=> ADP + Orthophosphate + L-Glutamine (R00253, EC 6.3.1.2). Catalysed by glutamine synthetase: Pnec_0697.
* Hydroxypyruvate <=> 2-Hydroxy-3-oxopropanoate (R01394, EC 5.3.1.22). Catalysed by hydroxypyruvate isomerase: Pnec_0891, Pnec_0892, Pnec_0893.
* Acetate => Acetyl-CoA. ATP + Acetate + CoA <=> AMP + Diphosphate + Acetyl-CoA (R00235, EC 6.2.1.1). Catalysed by acetyl-CoA synthetase: Pnec_0756.
* meso-Tartaric acid <=> 2-Hydroxy-3-oxosuccinate. meso-Tartaric acid + NAD+ <=> 2-Hydroxy-3-oxosuccinate + NADH + H+ (R02545, EC 1.1.1.93). Catalysed by tartrate dehydrogenase/decarboxylase / D-malate dehydrogenase: Pnec_0838.
* (R,R)-Tartaric acid <=> 2-Hydroxy-3-oxosuccinate. (R,R)-Tartaric acid + NAD+ <=> 2-Hydroxy-3-oxosuccinate + NADH + H+ (R06180, EC 1.1.1.93). Catalysed by tartrate dehydrogenase/decarboxylase / D-malate dehydrogenase: Pnec_0838.

Name of this pathway: Glyoxylate and dicarboxylate metabolism - Polynucleobacter necessarius
KEGG pathway pne00630
Class: Metabolism > Carbohydrate metabolism
